A KEGG organism pathway
Organism: Bradyrhizobium pachyrhizi (Prokaryotes > Bacteria > Alphaproteobacteria > Bradyrhizobium)
The steps and any description are KEGG's general ones. This genome's genes are matched to them by orthology.

Reaction sequence 1:
1) D-Fructose 6-phosphate => D-Glucosamine 6-phosphate. L-Glutamine + D-Fructose 6-phosphate <=> L-Glutamate + D-Glucosamine 6-phosphate (R00768, EC 2.6.1.16). Catalysed by glutamine---fructose-6-phosphate transaminase (isomerizing): glmS (QA639_35425), QA639_37660, glmS (QA639_22530).
2) D-Glucosamine 6-phosphate <=> alpha-D-Glucosamine 1-phosphate. alpha-D-Glucosamine 1-phosphate <=> D-Glucosamine 6-phosphate (R02060, EC 5.4.2.10). Catalysed by phosphoglucosamine mutase: glmM (QA639_36325).
3) alpha-D-Glucosamine 1-phosphate => N-Acetyl-alpha-D-glucosamine 1-phosphate. Acetyl-CoA + alpha-D-Glucosamine 1-phosphate <=> CoA + N-Acetyl-alpha-D-glucosamine 1-phosphate (R05332, EC 2.3.1.157). Catalysed by bifunctional UDP-N-acetylglucosamine pyrophosphorylase / glucosamine-1-phosphate N-acetyltransferase: glmU (QA639_22490).
4) N-Acetyl-alpha-D-glucosamine 1-phosphate => UDP-N-acetyl-alpha-D-glucosamine. UTP + N-Acetyl-alpha-D-glucosamine 1-phosphate <=> Diphosphate + UDP-N-acetyl-alpha-D-glucosamine (R00416, EC 2.7.7.23). Catalysed by bifunctional UDP-N-acetylglucosamine pyrophosphorylase / glucosamine-1-phosphate N-acetyltransferase: glmU.
5) UDP-N-acetyl-alpha-D-glucosamine => UDP-N-acetyl-3-(1-carboxyvinyl)-D-glucosamine. Phosphoenolpyruvate + UDP-N-acetyl-alpha-D-glucosamine <=> UDP-N-acetyl-3-(1-carboxyvinyl)-D-glucosamine + Orthophosphate (R00660, EC 2.5.1.7). Catalysed by UDP-N-acetylglucosamine 1-carboxyvinyltransferase: murA (QA639_00030).
6) UDP-N-acetyl-3-(1-carboxyvinyl)-D-glucosamine => UDP-N-acetylmuramate. UDP-N-acetylmuramate + NAD+ <=> UDP-N-acetyl-3-(1-carboxyvinyl)-D-glucosamine + NADH + H+ (R03191, EC 1.3.1.98). Catalysed by UDP-N-acetylmuramate dehydrogenase: murB (QA639_31300). Alternatively: UDP-N-acetylmuramate + NADP+ <=> UDP-N-acetyl-3-(1-carboxyvinyl)-D-glucosamine + NADPH + H+ (R03192, EC 1.3.1.98). Catalysed by UDP-N-acetylmuramate dehydrogenase: murB.

Reaction sequence 2:
1) alpha-D-Glucose => alpha-D-Glucose 6-phosphate. Polyphosphate + alpha-D-Glucose <=> Polyphosphate + alpha-D-Glucose 6-phosphate (R02189, EC 2.7.1.63). Catalysed by polyphosphate glucokinase: QA639_20205.
2) alpha-D-Glucose 6-phosphate <=> D-Glucose 1-phosphate. D-Glucose 1-phosphate <=> alpha-D-Glucose 6-phosphate (R00959, EC 5.4.2.2). Catalysed by phosphoglucomutase: pgm (QA639_08565); phosphomannomutase / phosphoglucomutase: QA639_03490.
3) D-Glucose 1-phosphate <=> UDP-glucose. UTP + D-Glucose 1-phosphate <=> Diphosphate + UDP-glucose (R00289, EC 2.7.7.9). Catalysed by UTP--glucose-1-phosphate uridylyltransferase: galU (QA639_38175).

Reaction sequence 3:
1) D-Fructose 6-phosphate <=> D-Mannose 6-phosphate. D-Mannose 6-phosphate <=> D-Fructose 6-phosphate (R00772, EC 5.3.1.8). Catalysed by mannose-1-phosphate guanylyltransferase / mannose-6-phosphate isomerase: QA639_29160.
2) D-Mannose 6-phosphate <=> D-Mannose 1-phosphate (R01818, EC 5.4.2.8). Catalysed by phosphomannomutase / phosphoglucomutase: QA639_03490.
3) D-Mannose 1-phosphate <=> GDP-mannose. GTP + D-Mannose 1-phosphate <=> Diphosphate + GDP-mannose (R00885, EC 2.7.7.13). Catalysed by mannose-1-phosphate guanylyltransferase / mannose-6-phosphate isomerase: QA639_29160.
4) GDP-mannose => GDP-4-dehydro-6-deoxy-D-mannose. GDP-mannose <=> GDP-4-dehydro-6-deoxy-D-mannose + H2O (R00888, EC 4.2.1.47). Catalysed by GDPmannose 4,6-dehydratase: gmd (QA639_29370), gmd (QA639_35440).
5) GDP-4-dehydro-6-deoxy-D-mannose => GDP-4-amino-4,6-dideoxy-alpha-D-mannose. GDP-4-amino-4,6-dideoxy-alpha-D-mannose + 2-Oxoglutarate <=> GDP-4-dehydro-6-deoxy-D-mannose + L-Glutamate (R10460, EC 2.6.1.102). Catalysed by perosamine synthetase: QA639_29500, QA639_34745.

Reaction sequence 4:
1) UDP-glucose => UDP-glucuronate. UDP-glucose + H2O + 2 NAD+ <=> UDP-glucuronate + 2 NADH + 2 H+ (R00286, EC 1.1.1.22). Catalysed by UDPglucose 6-dehydrogenase: QA639_16265.
2) UDP-glucuronate <=> UDP-D-galacturonate (R01385, EC 5.1.3.6). Catalysed by UDP-glucuronate 4-epimerase: QA639_29455, QA639_16045.

Reaction sequence 5:
1) UDP-glucose <=> UDP-alpha-D-galactose (R00291, EC 5.1.3.2). Catalysed by UDP-glucose 4-epimerase: galE (QA639_29215), QA639_29545, QA639_29645, galE (QA639_02855), QA639_08570, galE (QA639_16305).
2) UDP-alpha-D-galactose <=> UDP-alpha-D-galactofuranose (R00505, EC 5.4.99.9). Catalysed by UDP-galactopyranose mutase: glf (QA639_04870).

Reaction sequence 6 (genes listed for only part of it):
1) 1,6-Anhydro-N-acetyl-beta-muramate => N-Acetylmuramic acid 6-phosphate. ATP + 1,6-Anhydro-N-acetyl-beta-muramate + H2O <=> ADP + N-Acetylmuramic acid 6-phosphate (R12755, EC 2.7.1.170). Catalysed by anhydro-N-acetylmuramic acid kinase: QA639_20590.
2) N-Acetylmuramic acid 6-phosphate => N-Acetylmuramate. Reaction R11785. No gene is listed for this step.
3) N-Acetylmuramate => N-Acetylmuramic acid alpha-1-phosphate. N-Acetylmuramate + ATP <=> N-Acetylmuramic acid alpha-1-phosphate + ADP (R11024, EC 2.7.1.221). Catalysed by N-acetylmuramate 1-kinase: tsaE (QA639_00375).
4) N-Acetylmuramic acid alpha-1-phosphate => UDP-N-acetylmuramate. N-Acetylmuramic acid alpha-1-phosphate + UTP <=> UDP-N-acetylmuramate + Diphosphate (R11025, EC 2.7.7.99). Catalysed by N-acetyl-alpha-D-muramate 1-phosphate uridylyltransferase: QA639_00385.

Further reactions:
- UDP-N-acetyl-alpha-D-glucosamine <=> UDP-N-acetyl-D-mannosamine (R00420, EC 5.1.3.14). Catalysed by UDP-N-acetylglucosamine 2-epimerase (non-hydrolysing): wecB (QA639_10085).
- N-Acetyl-D-glucosamine 6-phosphate => D-Glucosamine 6-phosphate. N-Acetyl-D-glucosamine 6-phosphate + H2O <=> D-Glucosamine 6-phosphate + Acetate (R02059, EC 3.5.1.25). Catalysed by N-acetylglucosamine-6-phosphate deacetylase: nagA (QA639_37645).
- N-Acetyl-D-glucosamine => N-Acetyl-alpha-D-glucosamine 1-phosphate. N-Acetyl-D-glucosamine + ATP <=> N-Acetyl-alpha-D-glucosamine 1-phosphate + ADP (R08968, EC 2.7.1.162, 2.7.1.-). Catalysed by N-acetylmuramate 1-kinase: tsaE.
- D-Glucosamine => D-Glucosamine 6-phosphate. ATP + D-Glucosamine <=> ADP + D-Glucosamine 6-phosphate (R01961, EC 2.7.1.8). Catalysed by glucosamine kinase: QA639_37650.
- Chitobiose => N-Acetyl-D-glucosamine. Chitobiose + H2O <=> 2 N-Acetyl-D-glucosamine (R00022, EC 3.2.1.52). Catalysed by beta-N-acetylhexosaminidase: QA639_02370, nagZ (QA639_22035).
- N-Acetylmuramic acid 6-phosphate <=> N-Acetyl-D-glucosamine 6-phosphate. (R)-Lactate + N-Acetyl-D-glucosamine 6-phosphate <=> N-Acetylmuramic acid 6-phosphate + H2O (R08555, EC 4.2.1.126). Catalysed by N-acetylmuramic acid 6-phosphate etherase: QA639_37655.
- alpha-D-Glucose 6-phosphate <=> beta-D-Fructose 6-phosphate (R02740, EC 5.3.1.9). Catalysed by transaldolase / glucose-6-phosphate isomerase: QA639_32070.
- alpha-D-Glucose 6-phosphate <=> D-Fructose 6-phosphate (R13199, EC 5.3.1.9). Catalysed by transaldolase / glucose-6-phosphate isomerase: QA639_32070.
- D-Glucose 1-phosphate <=> ADP-glucose. ATP + D-Glucose 1-phosphate <=> Diphosphate + ADP-glucose (R00948, EC 2.7.7.27). Catalysed by glucose-1-phosphate adenylyltransferase: glgC (QA639_11845).
- D-Glucose 1-phosphate <=> CDP-glucose. CTP + D-Glucose 1-phosphate <=> Diphosphate + CDP-glucose (R00956, EC 2.7.7.33). Catalysed by glucose-1-phosphate cytidylyltransferase: QA639_10050.
- UDP-L-arabinose <=> UDP-L-arabinofuranose (R09009, EC 5.4.99.9). Catalysed by UDP-galactopyranose mutase: glf.
- D-Mannose => D-Mannose 6-phosphate. Protein N(pi)-phospho-L-histidine + D-Mannose <=> Protein histidine + D-Mannose 6-phosphate (R02630, EC 2.7.1.191). Catalysed by mannose PTS system EIIA component: QA639_03970.
- GDP-mannose => GDP-D-mannuronate. GDP-mannose + H2O + 2 NAD+ <=> GDP-D-mannuronate + 2 NADH + 2 H+ (R00880, EC 1.1.1.132). Catalysed by GDP-mannose 6-dehydrogenase: QA639_16165.
- GDP-L-fucose <=> GDP-4-dehydro-6-deoxy-D-mannose. GDP-L-fucose + NADP+ <=> GDP-4-dehydro-6-deoxy-D-mannose + NADPH + H+ (R05692, EC 1.1.1.271). Catalysed by GDP-L-fucose synthase: QA639_29365, QA639_35445.
- D-Fructose => D-Fructose 6-phosphate. ATP + D-Fructose <=> ADP + D-Fructose 6-phosphate (R00760, EC 2.7.1.4). Catalysed by fructokinase: QA639_08425.

Other genes on the map:
- QA639_29445: nucleotide sugar dehydrogenase [K13015; EC 1.1.1.136]
- QA639_29555: Gfo/Idh/MocA family oxidoreductase [K13016; EC 1.1.1.335]
- QA639_29435: Gfo/Idh/MocA family oxidoreductase [K13020; EC 1.1.1.335]
- wecB (QA639_29450): UDP-N-acetylglucosamine 2-epimerase (non-hydrolyzing) [K13019; EC 5.1.3.23]
- QA639_37045: 2Fe-2S iron-sulfur cluster-binding protein [K00523; EC 1.17.1.1]

This pathway is Amino sugar and nucleotide sugar metabolism - Bradyrhizobium pachyrhizi.
KEGG pathway bpah00520
Class: Metabolism > Glycan biosynthesis and metabolism

Modules complete in this genome:
- UDP-Glc biosynthesis, Glc => UDP-Glc (M00549)
- UDP-GlcNAc biosynthesis, prokaryotes, Fru-6P => UDP-GlcNAc (M00909)
- UDP-MurNAc biosynthesis, Fru-6P => UDP-MurNAc (M00995)
- UDP-GlcA/GalA biosynthesis, UDP-Glc => UDP-GlcA => UDP-GalA (M00999)
- GDP-D-Rha4N biosynthesis, Fru-6P => GDP-D-Rha4N (M01006)
- UDP-Galf biosynthesis, UDP-Glc => UDP-Galf (M01004)
- GDP-Man biosynthesis, Fru-6P => GDP-Man (M01000)
